One subsystem of KBase model GCF_000263195.1, a genome-scale metabolic model of Emticicia oligotrophica DSM 17448: 58 reactions and 37 genes.
The model file names no subsystems; reactions are grouped by the subsystem or pathway that their identifiers have in BiGG, VMH, KEGG or MetaCyc, so a group may be only a fragment of its pathway.

- H2O + Guanosine 3',5'-bis(diphosphate) -> PPi + GDP in the cytosol. guanosine-3',5'-bis(diphosphate) 3'-diphosphohydrolase (EC 3.1.7.2), encoded by EMTOL_RS13045. KEGG R00336.
- ATP + AMP + H+ <-> 2 ADP in the cytosol. ATP:AMP phosphotransferase (EC 2.7.4.3), encoded by EMTOL_RS16380. KEGG R00127.
- H2O + AMP <-> ribose-5-phosphate + Adenine in the cytosol. AMP phosphoribohydrolase (EC 3.2.2.4), encoded by EMTOL_RS14925. KEGG R00182.
- H2O + H+ + Adenine -> NH3 + HYXN in the cytosol. Adenine aminohydrolase (EC 3.5.4.2), encoded by EMTOL_RS16445. KEGG R01244.
- PRPP + HYXN -> PPi + H+ + IMP in the cytosol. IMP:diphosphate phospho-D-ribosyltransferase (EC 2.4.2.8), encoded by EMTOL_RS15925. KEGG R01132.
- GTP + L-Aspartate + IMP -> Phosphate + GDP + 2 H+ + Adenylosuccinate in the cytosol. IMP:L-aspartate ligase (GDP-forming) (EC 6.3.4.4), encoded by EMTOL_RS13065. KEGG R01135.
- Adenylosuccinate <-> AMP + Fumarate in the cytosol. N6-(1,2-dicarboxyethyl)AMP AMP-lyase (fumarate-forming) (EC 4.3.2.2), encoded by EMTOL_RS09120. KEGG R01083.
- SAICAR <-> H+ + Fumarate + AICAR in the cytosol. 1-(5'-Phosphoribosyl)-5-amino-4-(N-succinocarboxamide)-imidazole AMP-lyase (EC 4.3.2.2), encoded by EMTOL_RS09120. KEGG R04559.
- 10-Formyltetrahydrofolate + AICAR <-> Tetrahydrofolate + FAICAR in the cytosol. 10-Formyltetrahydrofolate:5'-phosphoribosyl-5-amino-4-imidazolecarboxamide formyltransferase (EC 2.1.2.3), encoded by EMTOL_RS04930. KEGG R04560.
- 10-Formyltetrahydrofolate + GAR <-> H+ + Tetrahydrofolate + N-Formyl-GAR in the cytosol. 10-Formyltetrahydrofolate:5'-phosphoribosylglycinamide formyltransferase (EC 2.1.2.2), encoded by EMTOL_RS16650. KEGG R04325.
- H2O + ATP + L-Glutamine + N-Formyl-GAR -> ADP + Phosphate + L-Glutamate + H+ + 5'-Phosphoribosylformylglycinamidine in the cytosol. 5'-Phosphoribosylformylglycinamide:L-glutamine amido-ligase (ADP-forming) (EC 6.3.5.3), encoded by EMTOL_RS18885. KEGG R04463.
- ATP + 5'-Phosphoribosylformylglycinamidine <-> ADP + Phosphate + H+ + AIR in the cytosol. 2-(Formamido)-N1-(5-phosphoribosyl)acetamidine cyclo-ligase (ADP-forming) (EC 6.3.3.1), encoded by EMTOL_RS11670. KEGG R04208.
- H2O + IMP <-> FAICAR in the cytosol. IMP 1,2-hydrolase (decyclizing) (EC 2.1.2.3, 3.5.4.10), encoded by EMTOL_RS04930. KEGG R01127.
- H2O + IMP -> Phosphate + Inosine in the cytosol. Inosine 5'-monophosphate phosphohydrolase (EC 3.1.3.5, 3.1.3.99), encoded by EMTOL_RS01870 and EMTOL_RS14025. KEGG R01126.
- Phosphate + Inosine <-> HYXN + Ribose 1-phosphate in the cytosol. inosine:phosphate alpha-D-ribosyltransferase (EC 2.4.2.1, 2.4.2.15), encoded by EMTOL_RS00040. KEGG R01863.
- H2O + Inosine <-> D-Ribose + HYXN in the cytosol. Inosine ribohydrolase (EC 3.2.2.1, 3.2.2.2, 3.2.2.8), encoded by EMTOL_RS02265. KEGG R01770.
- H2O + Adenosine <-> D-Ribose + Adenine in the cytosol. Adenosine ribohydrolase (EC 3.2.2.1, 3.2.2.7, 3.2.2.8), encoded by EMTOL_RS02265. KEGG R01245.
- H2O + Xanthosine <-> D-Ribose + XAN in the cytosol. Xanthosine ribohydrolase (EC 3.2.2.1, 3.2.2.8), encoded by EMTOL_RS02265. KEGG R02143.
- H2O + Guanosine <-> D-Ribose + Guanine in the cytosol. Guanosine ribohydrolase (EC 3.2.2.1, 3.2.2.8), encoded by EMTOL_RS02265. KEGG R01677.
- Phosphate + Guanosine <-> Guanine + Ribose 1-phosphate in the cytosol. guanosine:phosphate alpha-D-ribosyltransferase (EC 2.4.2.1, 2.4.2.15), encoded by EMTOL_RS00040. KEGG R02147.
- PRPP + Guanine -> PPi + H+ + GMP in the cytosol. GMP:diphosphate 5-phospho-alpha-D-ribosyltransferase (EC 2.4.2.22, 2.4.2.7, 2.4.2.8), encoded by EMTOL_RS15925. KEGG R01229.
- H2O + GMP -> Phosphate + Guanosine in the cytosol. Guanosine 5'-monophosphate phosphohydrolase (EC 3.1.3.5), encoded by EMTOL_RS01870 and EMTOL_RS14025. KEGG R01227.
- ATP + H+ + GMP <-> ADP + GDP in the cytosol. ATP:GMP phosphotransferase (EC 2.7.4.8), encoded by EMTOL_RS06660. KEGG R00332.
- Phosphate + Deoxyguanosine <-> Guanine + deoxyribose-1-phosphate in the cytosol. Deoxyguanosine:orthophosphate ribosyltransferase (EC 2.4.2.1, 2.4.2.4), encoded by EMTOL_RS00040. KEGG R01969.
- Phosphate + Deoxyadenosine <-> Adenine + deoxyribose-1-phosphate in the cytosol. Deoxyadenosine:orthophosphate ribosyltransferase (EC 2.4.2.1), encoded by EMTOL_RS00040. KEGG R02557.
- Phosphate + Adenosine <-> Adenine + Ribose 1-phosphate in the cytosol. Adenosine:phosphate alpha-D-ribosyltransferase (EC 2.4.2.1), encoded by EMTOL_RS00040. KEGG R01561.
- Phosphate + Xanthosine <-> XAN + Ribose 1-phosphate in the cytosol. Xanthosine:orthophosphate ribosyltransferase (EC 2.4.2.-, 2.4.2.1), encoded by EMTOL_RS00040. KEGG R02297.
- PRPP + XAN -> PPi + H+ + XMP in the cytosol. XMP:pyrophosphate phosphoribosyltransferase (EC 2.4.2.22, 2.4.2.8), encoded by EMTOL_RS15925. KEGG R02142.
- H2O + ATP + L-Glutamine + XMP -> PPi + AMP + L-Glutamate + 3 H+ + GMP in the cytosol. Xanthosine-5'-phosphate:L-glutamine amido-ligase (AMP-forming) (EC 6.3.5.2), encoded by EMTOL_RS17205. KEGG R01231.
- H2O + XMP -> Phosphate + Xanthosine in the cytosol. Xanthosine 5'-phosphate phosphohydrolase (EC 3.1.3.5), encoded by EMTOL_RS01870 and EMTOL_RS14025. KEGG R02719.
- H2O + NAD + IMP <-> NADH + H+ + XMP in the cytosol. IMP:NAD+ oxidoreductase (EC 1.1.1.205), encoded by EMTOL_RS06840 and EMTOL_RS11435. KEGG R01130.
- Phosphate + Deoxyinosine <-> HYXN + deoxyribose-1-phosphate in the cytosol. Deoxyinosine:orthophosphate ribosyltransferase (EC 2.4.2.1, 2.4.2.4), encoded by EMTOL_RS00040. KEGG R02748.
- H+ + 5'-Phosphoribosyl-4-carboxy-5-aminoimidazole -> CO2 + AIR in the cytosol. 1-(5-Phospho-D-ribosyl)-5-amino-4-imidazolecarboxylate carboxy-lyase (EC 4.1.1.21), encoded by (EMTOL_RS00720 and EMTOL_RS00715) or EMTOL_RS00715 or EMTOL_RS00720. KEGG R04209.
- 5-Hydroxy-2-oxo-4-ureido-2,5-dihydro-1H-imidazole-5-carboxylate -> CO2 + (R)-Allantoin in the cytosol. rxn04457, no gene assigned. KEGG R06605.
- H2O + L-Glutamine + PRPP -> PPi + L-Glutamate + H+ + 5-Phosphoribosylamine in the cytosol. 5-phosphoribosylamine:diphosphate phospho-alpha-D-ribosyltransferase (glutamate-amidating) (EC 2.4.2.14), encoded by EMTOL_RS15640. KEGG R01072.
- ATP + Glycine + 5-Phosphoribosylamine -> ADP + Phosphate + H+ + GAR in the cytosol. 5-Phospho-D-ribosylamine:glycine ligase (ADP-forming) (EC 6.3.4.13), encoded by EMTOL_RS10990. KEGG R04144.
- ATP + GDP <-> ADP + GTP in the cytosol. ATP:GDP phosphotransferase (EC 2.7.4.6), encoded by EMTOL_RS08180. KEGG R00330.
- H2O + AMP -> Phosphate + Adenosine in the cytosol. Adenosine 5'-monophosphate phosphohydrolase (EC 3.1.3.5), encoded by EMTOL_RS01870 and EMTOL_RS14025. KEGG R00183.
- H2O + H+ + Adenosine -> NH3 + Inosine in the cytosol. Adenosine aminohydrolase (EC 3.5.4.4), encoded by EMTOL_RS02330. KEGG R01560.
- ATP + L-Aspartate + 5'-Phosphoribosyl-4-carboxy-5-aminoimidazole -> ADP + Phosphate + H+ + SAICAR in the cytosol. 1-(5-Phosphoribosyl)-5-amino-4-carboxyimidazole:L-aspartate ligase (ADP-forming) (EC 6.3.2.6), encoded by EMTOL_RS17985. KEGG R04591.
- ATP + IDP <-> ADP + ITP in the cytosol. ATP:IDP phosphotransferase (EC 2.7.4.6), encoded by EMTOL_RS08180. KEGG R00722.
- H2O + ADPribose -> AMP + 2 H+ + ribose-5-phosphate in the cytosol. ADPribose ribophosphohydrolase (EC 3.6.1.-, 3.6.1.13, 3.6.1.21), encoded by EMTOL_RS18950. KEGG R01054_C00117xC03736.
- ADP + trdrd -> H2O + dADP + trdox in the cytosol. 2'-Deoxyadenosine 5'-diphosphate:oxidized-thioredoxin 2'-oxidoreductase (EC 1.17.4.1), encoded by EMTOL_RS11065 or EMTOL_RS05145. KEGG R02017.
- ATP + H+ + dAMP <-> ADP + dADP in the cytosol. ATP:dAMP phosphotransferase (EC 2.7.4.11, 2.7.4.3), encoded by EMTOL_RS16380. KEGG R01547.
- ATP + dADP <-> ADP + dATP in the cytosol. ATP:dADP phosphotransferase (EC 2.7.4.6), encoded by EMTOL_RS08180. KEGG R01137.
- ATP + Sulfate <-> PPi + APS in the cytosol. ATP:sulfate adenylyltransferase (EC 2.7.7.4), encoded by EMTOL_RS18015 or EMTOL_RS18010. KEGG R00529.
- ATP + APS <-> ADP + 3-phosphoadenylylsulfate + H+ in the cytosol. ATP:adenylylsulfate 3'-phosphotransferase (EC 2.7.1.25), encoded by EMTOL_RS08630. KEGG R00509.
- ATP + GTP <-> AMP + 2 H+ + Guanosine 5'-triphosphate,3'-diphosphate in the cytosol. ATP:GTP 3'-diphosphotransferase (EC 2.7.6.5), encoded by EMTOL_RS13045. KEGG R00429.
- ATP -> PPi + H+ + cAMP in the cytosol. ATP diphosphate-lyase (cyclizing; 3',5'-cyclic-AMP-forming) (EC 4.6.1.1), encoded by (EMTOL_RS14670 and EMTOL_RS14645) or (EMTOL_RS14670 and EMTOL_RS14645). KEGG R00089.
- GDP + trdrd -> H2O + dGDP + trdox in the cytosol. 2'-Deoxyguanosine 5'-diphosphate:oxidized-thioredoxin 2'-oxidoreductase (EC 1.17.4.1), encoded by EMTOL_RS11065 or EMTOL_RS05145. KEGG R02019.
- ATP + H+ + dGMP <-> ADP + dGDP in the cytosol. ATP:(d)GMP phosphotransferase (EC 2.7.4.12, 2.7.4.8), encoded by EMTOL_RS06660. KEGG R02090.
- ATP + dGDP <-> ADP + dGTP in the cytosol. ATP:dGDP phosphotransferase (EC 2.7.4.6), encoded by EMTOL_RS08180. KEGG R01857.
- H2O + dGTP <-> Deoxyguanosine + Triphosphate in the cytosol. dGTP triphosphohydrolase (EC 3.1.5.1), encoded by EMTOL_RS09260 and EMTOL_RS13240. KEGG R01856.
- ATP + Deoxyguanosine <-> ADP + H+ + dGMP in the cytosol. ATP:deoxyguanosine 5'-phosphotransferase (EC 2.7.1.113), encoded by EMTOL_RS19215. KEGG R01967.
- H2O + dGMP -> Phosphate + Deoxyguanosine in the cytosol. 2'-Deoxyguanosine 5'-monophosphate phosphohydrolase (EC 3.1.3.5), encoded by EMTOL_RS01870 and EMTOL_RS14025. KEGG R01968.
- ATP + Deoxyadenosine <-> ADP + H+ + dAMP in the cytosol. ATP:deoxyadenosine 5'-phosphotransferase (EC 2.7.1.76), encoded by EMTOL_RS19215. KEGG R02089.
- H2O + dAMP -> Phosphate + Deoxyadenosine in the cytosol. 2'-Deoxyadenosine 5'-monophosphate phosphohydrolase (EC 3.1.3.5), encoded by EMTOL_RS01870 and EMTOL_RS14025. KEGG R02088.
- H2O + H+ + Deoxyadenosine -> NH3 + Deoxyinosine in the cytosol. Deoxyadenosine aminohydrolase (EC 3.5.4.4), encoded by EMTOL_RS02330. KEGG R02556.

Genes: EMTOL_RS15925, EMTOL_RS00040, EMTOL_RS09120, EMTOL_RS08630, EMTOL_RS13045, EMTOL_RS16380, EMTOL_RS16445, EMTOL_RS01870, EMTOL_RS14025, EMTOL_RS14925, EMTOL_RS00720, EMTOL_RS00715, EMTOL_RS17205, EMTOL_RS19215, EMTOL_RS02265, EMTOL_RS15640, EMTOL_RS08180, EMTOL_RS13065, EMTOL_RS09260, EMTOL_RS13240, EMTOL_RS06660, EMTOL_RS17985, EMTOL_RS04930, EMTOL_RS18950, EMTOL_RS10990, EMTOL_RS11065, EMTOL_RS05145, EMTOL_RS18015, EMTOL_RS18010, EMTOL_RS14670, EMTOL_RS14645, EMTOL_RS11670, EMTOL_RS06840, EMTOL_RS11435, EMTOL_RS18885, EMTOL_RS16650, EMTOL_RS02330

Subsystem: Purine metabolism